Peptidyl-diphthamide biosynthesis in Protomyces lactucae-debilis

Class: Protein modification. Proteins placed by automatic annotation (unreviewed entries).

Member: 2-(3-amino-3-carboxypropyl)histidine synthase (EC 2.5.1.108). Genes: BCR37DRAFT_344844 (A0A1Y2FQU1)
  L-histidyl-[translation elongation factor 2] + S-adenosyl-L-methionine = 2-[(3S)-amino-3-carboxypropyl]-L-histidyl-[translation elongation factor 2] + S-methyl-5'-thioadenosine + H(+) [RHEA:36783]
Member: diphthine methyl ester synthase (EC 2.1.1.314). Genes: BCR37DRAFT_405591 (A0A1Y2F1I9)
  2-[(3S)-amino-3-carboxypropyl]-L-histidyl-[translation elongation factor 2] + 4 S-adenosyl-L-methionine = diphthine methyl ester-[translation elongation factor 2] + 4 S-adenosyl-L-homocysteine + 3 H(+) [RHEA:42652]
Member. Genes: BCR37DRAFT_127382 (A0A1Y2FS90)
  [3Fe-4S](1+)-[protein] + Fe(2+)-[Dph3] = [3Fe-4S](0)-[protein] + Fe(3+)-[Dph3] [RHEA:71235]
  2 [3Fe-4S](0)-[protein] + 2 Fe(2+)-[Dph3] + NADH = 2 [4Fe-4S](1+)-[protein] + 2 [Dph3] + NAD(+) + H(+) [RHEA:71239]
Other members. Genes: BCR37DRAFT_394274 (A0A1Y2F6P3), BCR37DRAFT_401886 (A0A1Y2FQ67)
